A KEGG organism pathway
Organism: Hylobates moloch (silvery gibbon) (Eukaryotes > Animals > Mammals > Primates)
The steps and any description are KEGG's general ones. This genome's genes are matched to them by orthology.

Reactions
Capecitabine (JAN/USP/INN) => 5'-Deoxy-5-fluorocytidine. Capecitabine + H2O <=> 5'-Deoxy-5-fluorocytidine + 1-Pentanol + CO2 (R08220, EC 3.1.1.1). Catalysed by carboxylesterase 1: 116470596; carboxylesterase 2: 116471363.
5'-Deoxy-5-fluorocytidine => Doxifluridine (JP19/INN). 5'-Deoxy-5-fluorocytidine + H2O <=> 5'-Deoxy-5-fluorouridine + Ammonia (R08221, EC 3.5.4.5). Catalysed by cytidine deaminase: CDA (116813926).
Doxifluridine (JP19/INN) => Fluorouracil (JP19/USP/INN). 5'-Deoxy-5-fluorouridine + Orthophosphate <=> 5-FU + 5-Deoxyribose-1-phosphate (R08222, EC 2.4.2.4). Catalysed by thymidine phosphorylase: TYMP (116458995).
5,6-Dihydro-5-fluorouracil => alpha-Fluoro-beta-ureidopropionic acid. 5,6-Dihydro-5-fluorouracil + H2O <=> alpha-Fluoro-beta-ureidopropionic acid (R08227, EC 3.5.2.2). Catalysed by dihydropyrimidinase: DPYS (116812688).
alpha-Fluoro-beta-ureidopropionic acid => alpha-Fluoro-beta-alanine. alpha-Fluoro-beta-ureidopropionic acid + H2O <=> alpha-Fluoro-beta-alanine + CO2 + Ammonia (R08228, EC 3.5.1.6). Catalysed by beta-ureidopropionase: UPB1 (116459150).
Fluorouracil (JP19/USP/INN) <=> 5-Fluorouridine. 5-FU + alpha-D-Ribose 1-phosphate <=> 5-Fluorouridine + Orthophosphate (R08229, EC 2.4.2.3). Catalysed by uridine phosphorylase: UPP2 (116810775), UPP1 (116812458).
5-Fluorouridine => 5-Fluorouridine monophosphate. 5-Fluorouridine + ATP <=> 5-Fluorouridine monophosphate + ADP (R08232, EC 2.7.1.48). Catalysed by uridine kinase: UCKL1 (116460788), UCK2 (116473292), UCK1 (116475787).
5-Fluorouridine monophosphate => 5-Fluorouridine diphosphate. ATP + 5-Fluorouridine monophosphate <=> ADP + 5-Fluorouridine diphosphate (R11891, EC 2.7.4.14). Catalysed by UMP-CMP kinase: 116471212, CMPK1 (116473126).
5-Fluorouridine diphosphate => 5-Fluorodeoxyuridine diphosphate. 5-Fluorodeoxyuridine diphosphate + Thioredoxin disulfide + H2O <=> 5-Fluorouridine diphosphate + Thioredoxin (R11893, EC 1.17.4.1). Catalysed by ribonucleoside-diphosphate reductase subunit M1: RRM1 (116476611); ribonucleoside-diphosphate reductase subunit M2: RRM2 (116480222), RRM2B (116813485).
5-Fluorodeoxyuridine diphosphate => 5-Fluorodeoxyuridine triphosphate. ATP + 5-Fluorodeoxyuridine diphosphate <=> ADP + 5-Fluorodeoxyuridine triphosphate (R11895, EC 2.7.4.6). Catalysed by nucleoside-diphosphate kinase: NME4 (116462328), NME3 (116462523), 116463550, 116463551, 116463568, 116463569, NME7 (116473266), NME6 (116473517), 116477830.
5-Fluorodeoxyuridine triphosphate => 5-Fluorodeoxyuridine monophosphate. 5-Fluorodeoxyuridine triphosphate + H2O <=> 5-Fluorodeoxyuridine monophosphate + Diphosphate (R11896, EC 3.6.1.23). Catalysed by dUTP diphosphatase: DUT (116482588), 116813244.
5-Fluorodeoxyuridine monophosphate => 5-Fluorodeoxyuridine diphosphate. ATP + 5-Fluorodeoxyuridine monophosphate <=> ADP + 5-Fluorodeoxyuridine diphosphate (R11892, EC 2.7.4.14). Catalysed by UMP-CMP kinase: 116471212, CMPK1.
5-Fluorouridine diphosphate => 5-Fluorouridine triphosphate. ATP + 5-Fluorouridine diphosphate <=> ADP + 5-Fluorouridine triphosphate (R11894, EC 2.7.4.6). Catalysed by nucleoside-diphosphate kinase: NME4, NME3, 116463550, 116463551, 116463568, 116463569, NME7, NME6, 116477830.
Fluorouracil (JP19/USP/INN) <=> Floxuridine (USP/INN). 5-FU + 2-Deoxy-D-ribose 1-phosphate <=> 5-Fluorodeoxyuridine + Orthophosphate (R08230, EC 2.4.2.4). Catalysed by thymidine phosphorylase: TYMP.
Floxuridine (USP/INN) => 5-Fluorodeoxyuridine monophosphate. 5-Fluorodeoxyuridine + ATP <=> 5-Fluorodeoxyuridine monophosphate + ADP (R08233, EC 2.7.1.21). Catalysed by thymidine kinase: TK2 (116471345), TK1 (116483976).
Fluorouracil (JP19/USP/INN) => 5-Fluorouridine monophosphate. 5-FU + 5-Phospho-alpha-D-ribose 1-diphosphate <=> 5-Fluorouridine monophosphate + Diphosphate (R08231, EC 2.4.2.10). Catalysed by uridine monophosphate synthetase: UMPS (116466844).
Mercaptopurine (INN) => 6-Thiourate. 6-Mercaptopurine + 2 H2O + 2 Oxygen <=> 6-Thiourate + 2 Hydrogen peroxide (R08235, EC 1.17.3.2). Catalysed by xanthine dehydrogenase/oxidase: XDH (116480160).
Mercaptopurine (INN) => 6-Methylmercaptopurine. 6-Mercaptopurine + S-Adenosyl-L-methionine <=> 6-Methylmercaptopurine + S-Adenosyl-L-homocysteine (R08236, EC 2.1.1.67). Catalysed by thiopurine S-methyltransferase: TPMT (116459994).
6-Methylmercaptopurine => 6-Methylthiopurine 5'-monophosphate ribonucleotide. 6-Methylmercaptopurine + 5-Phospho-alpha-D-ribose 1-diphosphate <=> 6-Methylthiopurine 5'-monophosphate ribonucleotide + Diphosphate (R08238, EC 2.4.2.8). Catalysed by hypoxanthine phosphoribosyltransferase: HPRT1 (116476805).
Mercaptopurine (INN) => 6-Thioinosine-5'-monophosphate. 6-Mercaptopurine + 5-Phospho-alpha-D-ribose 1-diphosphate <=> 6-Thioinosine-5'-monophosphate + Diphosphate (R08237, EC 2.4.2.8). Catalysed by hypoxanthine phosphoribosyltransferase: HPRT1.
6-Thioinosine-5'-monophosphate => 6-Methylthiopurine 5'-monophosphate ribonucleotide. 6-Thioinosine-5'-monophosphate + S-Adenosyl-L-methionine <=> 6-Methylthiopurine 5'-monophosphate ribonucleotide + S-Adenosyl-L-homocysteine (R08239, EC 2.1.1.67). Catalysed by thiopurine S-methyltransferase: TPMT.
6-Thioinosine-5'-monophosphate => 6-Thioxanthine 5'-monophosphate. 6-Thioinosine-5'-monophosphate + NAD+ + H2O <=> 6-Thioxanthine 5'-monophosphate + NADH + H+ (R08240, EC 1.1.1.205). Catalysed by IMP dehydrogenase: IMPDH2 (116473489), 116811262, IMPDH1 (116814323).
6-Thioxanthine 5'-monophosphate => 6-Thioguanosine monophosphate. 6-Thioxanthine 5'-monophosphate + ATP + L-Glutamine + H2O <=> 6-Thioguanosine monophosphate + AMP + Diphosphate + L-Glutamate (R08244, EC 6.3.5.2). Catalysed by GMP synthase (glutamine-hydrolysing): GMPS (116480094).
6-Thioguanosine monophosphate => 6-Methylthioguanosine monophosphate. 6-Thioguanosine monophosphate + S-Adenosyl-L-methionine <=> 6-Methylthioguanosine monophosphate + S-Adenosyl-L-homocysteine (R08246, EC 2.1.1.67). Catalysed by thiopurine S-methyltransferase: TPMT.
6-Mercaptopurine ribonucleoside triphosphate => 6-Thioinosine-5'-monophosphate. 6-Mercaptopurine ribonucleoside triphosphate + H2O <=> 6-Thioinosine-5'-monophosphate + Diphosphate (R08243, EC 3.6.1.66). Catalysed by XTP/dITP diphosphohydrolase: ITPA (116461037).
Tioguanine (INN) => 6-Thioguanosine monophosphate. Thioguanine + 5-Phospho-alpha-D-ribose 1-diphosphate <=> 6-Thioguanosine monophosphate + Diphosphate (R08245, EC 2.4.2.8). Catalysed by hypoxanthine phosphoribosyltransferase: HPRT1.
Isoniazid (JP19/USP/INN) => N-Acetylisoniazid. Acetyl-CoA + Isoniazid <=> CoA + N-Acetylisoniazid (R08248, EC 2.3.1.5). Catalysed by arylamine N-acetyltransferase: NAT2 (116472373), NAT1 (116473764).
N-Acetylisoniazid => Isonicotinic acid + Acetylhydrazine. N-Acetylisoniazid + H2O <=> Acetylhydrazine + Isonicotinic acid (R08249, EC 3.1.1.1). Catalysed by carboxylesterase 1: 116470596.
Acetylhydrazine => N,N'-Diacetylhydrazine. Acetyl-CoA + Acetylhydrazine <=> CoA + N,N'-Diacetylhydrazine (R08250, EC 2.3.1.5). Catalysed by arylamine N-acetyltransferase: NAT2, NAT1.
Hydrazine => Acetylhydrazine. Acetyl-CoA + Hydrazine <=> CoA + Acetylhydrazine (R11902, EC 2.3.1.5). Catalysed by arylamine N-acetyltransferase: NAT2, NAT1.
Acetylhydrazine => Hepatotoxins. Acetylhydrazine + NADPH + H+ + Oxygen <=> Hepatotoxins + NADP+ + H2O (R11904, EC 1.14.14.-). Catalysed by cytochrome P450 family 2 subfamily E1: 116481584.
Hepatotoxins => R-S-Glutathione. Hepatotoxins + Glutathione <=> R-S-Glutathione (R11905, EC 2.5.1.18). Catalysed by glutathione S-transferase: 116459168, 116459172, 116459174, GSTA4 (116459845), 116460497, 116460498, 116460501, MGST2 (116464221), 116466750, GSTM3 (116469643), 116469644, 116469646, MGST1 (116472735), MGST3 (116473303), 116475737, GSTO2 (116483891), GSTO1 (116483907); glutathione S-transferase P: GSTP1 (116469088).
Isoniazid (JP19/USP/INN) => Hydrazine + Isonicotinic acid. Isoniazid + H2O <=> Isonicotinic acid + Hydrazine (R08251, EC 3.1.1.1). Catalysed by carboxylesterase 1: 116470596.
Irinotecan (INN) => SN-38. Irinotecan + H2O <=> SN-38 + 1,4'-Bipiperidine-1'-carboxylic acid (R08255, EC 3.1.1.1). Catalysed by carboxylesterase 1: 116470596; carboxylesterase 2: 116471363.
SN-38 => SN38 glucuronide. SN-38 + UDP-glucuronate <=> SN38 glucuronide + UDP (R08259, EC 2.4.1.17). Catalysed by glucuronosyltransferase: 116467239, 116467263, 116467267, 116471979, 116475200, 116475212, 116476531, 116476539, 116810041, 116810044, 116810046, 116810047.
NPC => SN-38. NPC + H2O <=> SN-38 + 4-Amino-1-piperidinecarboxylic acid (R08258, EC 3.1.1.1). Catalysed by carboxylesterase 1: 116470596; carboxylesterase 2: 116471363.
Isoniazid (JP19/USP/INN) => Isonicotinoyl radical. Isoniazid + Hydrogen peroxide <=> Isonicotinoyl radical + Diimine + 2 H2O (R11906, EC 1.11.2.2). Catalysed by myeloperoxidase: MPO (116474400).

Name of this pathway: Drug metabolism - other enzymes - Hylobates moloch (silvery gibbon)
KEGG pathway hmh00983
Class: Metabolism > Xenobiotics biodegradation and metabolism
